Fatty Acid Degradation in Halioglobus pacificus RR3 57
Subsystem of EMBL GEMs Halioglobus pacificus RR3 57, a genome-scale metabolic model of Halioglobus pacificus RR3 57. It holds 3 reactions and 6 genes.
The model file names no subsystems; reactions are grouped by the subsystem or pathway that their identifiers have in BiGG, VMH, KEGG or MetaCyc, so a group may be only a fragment of its pathway.

1. Acyl-CoA dehydrogenase (butanoyl-CoA) (ACOAD1), EC 1.3.99.2
   Crotonoyl-CoA + H+ + NADH -> Butanoyl-CoA + NAD+  (cytosol)
   Genes: WP_075999746.1 or WP_075999748.1 or WP_076000594.1 or WP_076000706.1

2. Acyl-CoA dehydrogenase (hexanoyl-CoA) (ACOAD2), EC 1.3.1.44
   H+ + Trans-Hex-2-enoyl-CoA + NADH -> Hexanoyl-CoA (n-C6:0CoA) + NAD+  (cytosol)
   Genes: WP_075999748.1 or WP_076000594.1 or WP_076000706.1

3. Fatty acid  CoA ligase  tetradecanoate (FACOAL140)
   ATP + CoA + Tetradecanoate (n-C14:0) -> AMP + Diphosphate + Tetradecanoyl-CoA (n-C14:0CoA)  (cytosol)
   Genes: WP_076000350.1 or WP_076002367.1